MapMan bin: RNA biosynthesis > organelle machinery > RNA polymerase activities > plastid-encoded RNA polymerase (PEP) complex > regulatory co-factor components > FSD2-interacting component PRDA1
Species: Panicum hallii
Database: MapMan bin assignment (PLAZA 5.0)
Identifier: 15.6.1.2.3.10
Parent bin: RNA biosynthesis > organelle machinery > RNA polymerase activities > plastid-encoded RNA polymerase (PEP) complex > regulatory co-factor components

Genes assigned to this bin (1):
- Pahal.7G322400
